Polypeptide chain elongation in Mycobacterium cookii

Class: Protein biosynthesis. Proteins placed by automatic annotation (unreviewed entries).

Other members. Genes: efp (MCOO_04200, A0A7I7KQN2)
